Phenylalanine metabolism - Halobaculum sp. CBA1158
KEGG pathway hacb00360
Organism: Halobaculum sp. CBA1158 (Prokaryotes > Archaea > Methanobacteriota > Halobaculum)
Genes are placed on KEGG's reference pathway by orthology. The organism may not use every step.
Class: Metabolism > Amino acid metabolism

Reactions:
  trans-3-Hydroxycinnamate => trans-2,3-Dihydroxycinnamate. trans-3-Hydroxycinnamate + Oxygen + NADH + H+ <=> trans-2,3-Dihydroxycinnamate + H2O + NAD+ (R06787, EC 1.14.13.127). Catalysed by 3-(3-hydroxy-phenyl)propionate hydroxylase: Hbl1158_15235.
  Phenylacetic acid => Phenylacetyl-CoA. ATP + Phenylacetic acid + CoA <=> AMP + Diphosphate + Phenylacetyl-CoA (R02539, EC 6.2.1.30). Catalysed by phenylacetate-CoA ligase: Hbl1158_15325.
  Phenylacetyl-CoA => 2-(1,2-Epoxy-1,2-dihydrophenyl)acetyl-CoA. Phenylacetyl-CoA + Oxygen + NADPH + H+ <=> 2-(1,2-Epoxy-1,2-dihydrophenyl)acetyl-CoA + H2O + NADP+ (R09838, EC 1.14.13.149). Catalysed by ring-1,2-phenylacetyl-CoA epoxidase subunit PaaA: paaA (Hbl1158_04295), Hbl1158_15250; ring-1,2-phenylacetyl-CoA epoxidase subunit PaaB: Hbl1158_04290; ring-1,2-phenylacetyl-CoA epoxidase subunit PaaC: paaC (Hbl1158_04285), Hbl1158_15265.
  (3S)-3-Hydroxyadipyl-CoA => 3-Oxoadipyl-CoA. (3S)-3-Hydroxyadipyl-CoA + NAD+ <=> 3-Oxoadipyl-CoA + NADH + H+ (R06941, EC 1.1.1.157). Catalysed by 3-hydroxybutyryl-CoA dehydrogenase: Hbl1158_11510, Hbl1158_11830.
  3-(3-Hydroxyphenyl)propanoic acid => 3-(2,3-Dihydroxyphenyl)propanoate. 3-(3-Hydroxyphenyl)propanoic acid + Oxygen + NADH + H+ <=> 3-(2,3-Dihydroxyphenyl)propanoate + H2O + NAD+ (R06786, EC 1.14.13.127). Catalysed by 3-(3-hydroxy-phenyl)propionate hydroxylase: Hbl1158_15235.
  Phenylpyruvate <=> L-Phenylalanine. L-Phenylalanine + 2-Oxoglutarate <=> Phenylpyruvate + L-Glutamate (R00694, EC 2.6.1.1, 2.6.1.9). Catalysed by aspartate aminotransferase: Hbl1158_03235, Hbl1158_10405, Hbl1158_12485; histidinol-phosphate aminotransferase: hisC (Hbl1158_10900).
  2-Phenylacetamide => Phenylacetic acid. 2-Phenylacetamide + H2O <=> Phenylacetic acid + Ammonia (R02540, EC 3.5.1.4). Catalysed by amidase: Hbl1158_15755.
  L-Phenylalanine => 2-Phenylacetamide. L-Phenylalanine + Oxygen <=> 2-Phenylacetamide + CO2 (R00698, EC 1.11.1.21). Catalysed by catalase-peroxidase: katG (Hbl1158_15915).
  Phenylethyl alcohol <=> Phenylacetaldehyde. Phenylethyl alcohol + NAD+ <=> Phenylacetaldehyde + NADH + H+ (R02611, EC 1.1.1.90). Catalysed by aryl-alcohol dehydrogenase: Hbl1158_03540.
